A KEGG organism pathway
Organism: Sphingobacterium oryzagri (Prokaryotes > Bacteria > Bacteroidota > Sphingobacterium)
Derived from the reference map by orthology, which does not show that the pathway is active here.
Only part of this genome's gene assignments is listed here.

## Reaction sequence 1 (genes listed for only part of it)
1) Pantothenate => D-4'-Phosphopantothenate. ATP + Pantothenate <=> ADP + D-4'-Phosphopantothenate (R03018, EC 2.7.1.33). Catalysed by type I pantothenate kinase: coaA (PQ465_09730).
2) D-4'-Phosphopantothenate => (R)-4'-Phosphopantothenoyl-L-cysteine. Reaction R04230 or R04231.
3) (R)-4'-Phosphopantothenoyl-L-cysteine => Pantetheine 4'-phosphate. Reaction R03269.
4) Pantetheine 4'-phosphate <=> Dephospho-CoA. ATP + Pantetheine 4'-phosphate <=> Diphosphate + Dephospho-CoA (R03035, EC 2.7.7.3). Catalysed by pantetheine-phosphate adenylyltransferase: coaD (PQ465_09905).
5) Dephospho-CoA => CoA. ATP + Dephospho-CoA <=> ADP + CoA (R00130, EC 2.7.1.24). Catalysed by dephospho-CoA kinase: coaE (PQ465_16060).

## Reaction sequence 2 (genes listed for only part of it)
1) L-Valine <=> 3-Methyl-2-oxobutanoic acid. Reaction R01214.
2) 3-Methyl-2-oxobutanoic acid => 2-Dehydropantoate. 5,10-Methylenetetrahydrofolate + 3-Methyl-2-oxobutanoic acid + H2O <=> Tetrahydrofolate + 2-Dehydropantoate (R01226, EC 2.1.2.11). Catalysed by 3-methyl-2-oxobutanoate hydroxymethyltransferase: panB (PQ465_08930).
3) 2-Dehydropantoate <=> (R)-Pantoate. Reaction R02472.
4) New starting compound: L-Aspartate => beta-Alanine. L-Aspartate <=> beta-Alanine + CO2 (R00489, EC 4.1.1.11). Catalysed by aspartate 1-decarboxylase: PQ465_18385.
5) (R)-Pantoate + beta-Alanine => Pantothenate. ATP + (R)-Pantoate + beta-Alanine <=> AMP + Diphosphate + Pantothenate (R02473, EC 6.3.2.1). Catalysed by pantoate--beta-alanine ligase: panC (PQ465_18380).

## Further reactions
  Pyruvate => (S)-2-Acetolactate. (S)-2-Acetolactate + CO2 <=> 2 Pyruvate (R00226, EC 2.2.1.6). Catalysed by acetolactate synthase I/II/III large subunit: ilvB (PQ465_01435); acetolactate synthase I/III small subunit: ilvN (PQ465_01425).
  (S)-2-Acetolactate => (R)-2,3-Dihydroxy-3-methylbutanoate. (R)-2,3-Dihydroxy-3-methylbutanoate + NADP+ <=> (S)-2-Acetolactate + NADPH + H+ (R04439, EC 1.1.1.86). Catalysed by ketol-acid reductoisomerase: ilvC (PQ465_01415).
  (R)-2,3-Dihydroxy-3-methylbutanoate => 3-Methyl-2-oxobutanoic acid. (R)-2,3-Dihydroxy-3-methylbutanoate <=> 3-Methyl-2-oxobutanoic acid + H2O (R04441, EC 4.2.1.9). Catalysed by dihydroxy-acid dehydratase: ilvD (PQ465_01440).
  Pantetheine => Pantetheine 4'-phosphate. ATP + Pantetheine <=> ADP + Pantetheine 4'-phosphate (R02971, EC 2.7.1.33). Catalysed by type I pantothenate kinase: coaA.
  N-((R)-Pantothenoyl)-L-cysteine => (R)-4'-Phosphopantothenoyl-L-cysteine. ATP + N-((R)-Pantothenoyl)-L-cysteine <=> ADP + (R)-4'-Phosphopantothenoyl-L-cysteine (R04391, EC 2.7.1.33). Catalysed by type I pantothenate kinase: coaA.

This pathway is Pantothenate and CoA biosynthesis - Sphingobacterium oryzagri.
KEGG pathway sop00770
Class: Metabolism > Metabolism of cofactors and vitamins

## Modules complete in this genome
  Valine/isoleucine biosynthesis, pyruvate => valine / 2-oxobutanoate => isoleucine (M00019)
  Coenzyme A biosynthesis, pantothenate => CoA (M00120)
